Organism: Daucus carota
Source: MapMan bin assignment (PLAZA 5.0)

Regulatory (1):
DCAR_023994

Regulatory (1):
DCAR_010175

MapMan bin: Protein translocation > plasmodesmata intercellular trafficking
Identifier: 23.6
Parent bin: Protein translocation
Child terms with annotated genes: Protein translocation > plasmodesmata intercellular trafficking > regulatory protein (SIEL) (1); Protein translocation > plasmodesmata intercellular trafficking > regulatory protein (MPB2C) (1)
